Pathway: Ribosome biogenesis in eukaryotes - Herbaspirillum sp. meg3
KEGG pathway hee03008
Organism: Herbaspirillum sp. meg3 (Prokaryotes > Bacteria > Betaproteobacteria > Herbaspirillum)
The steps and any description are KEGG's general ones. This genome's genes are matched to them by orthology.
Class: Genetic Information Processing > Translation

[Genes]
hmeg3_16680: ribonuclease III [K03685; EC 3.1.26.3]
hmeg3_06900: oligoribonuclease [K13288; EC 3.1.-.-]
